Organism: Magnolia biondii
Source: MapMan bin assignment (PLAZA 5.0)

Genes assigned to this bin (2):
- MBI16_g31790_MAGBIO
- MBI14_g08146_MAGBIO

MapMan bin: Cytoskeleton organisation > nuclear dynamics > nuclear shape determination > CRWN-interacting protein (KAKU4)
Identifier: 20.4.3.2
Parent bin: Cytoskeleton organisation > nuclear dynamics > nuclear shape determination
